Corynebacterium sp. LaCa7

Carbohydrate-active enzymes of this genome, by CAZy family (locus or protein name [GenBank protein]).
Taxonomy ID: 3391429
Lineage: cellular organisms; Bacteria; Bacillati; Actinomycetota; Actinomycetes; Mycobacteriales; Corynebacteriaceae; Corynebacterium; unclassified Corynebacterium
Glycoside Hydrolases (GH) in 17 proteins; GlycosylTransferases (GT) in 29 proteins; Carbohydrate Esterases (CE) in 5 proteins; Carbohydrate-Binding Modules (CBM) in 2 proteins

GH3
  ACLI1U_002155 [XMN54114.1]
GH13
  ACLI1U_000547 [XMN52562.1]
  ACLI1U_000980 [XMN52984.1]
GH25
  ACLI1U_000988 [XMN52992.1]
  ACLI1U_001688 [XMN53665.1]
GH32
  ACLI1U_000893 [XMN52898.1]
  ACLI1U_000398 [XMN52416.1]
GH76
  ACLI1U_002106 [XMN54067.1]
GH77
  ACLI1U_001775 (MalQ) [XMN53752.1]
GHnc
  ACLI1U_000690 [XMN52700.1]
  ACLI1U_000810 [XMN52818.1]
  ACLI1U_001421 (fragment) [XMN53405.1]
  ACLI1U_000706 [XMN52716.1]
  ACLI1U_001684 [XMN53661.1]
  ACLI1U_000764 [XMN52773.1]
GT2
  ACLI1U_001170 [XMN53165.1]
  ACLI1U_002189 [XMN54145.1]
  ACLI1U_000603 [XMN52618.1]
  ACLI1U_001657 [XMN53635.1]
  ACLI1U_000155 [XMN52188.1]
GT4
  ACLI1U_000283 (MshA) [XMN52307.1]
  ACLI1U_001575 [XMN53558.1]
  ACLI1U_001664 [XMN53642.1]
  ACLI1U_001663 [XMN53641.1]
  ACLI1U_000894 (GlgA) [XMN52899.1]
  ACLI1U_002162 [XMN54121.1]
  ACLI1U_001313 [XMN53307.1]
  ACLI1U_000332 [XMN52354.1]
GT20
  ACLI1U_002012 [XMN53973.1]
GT28
  ACLI1U_001552 (MurG) [XMN53535.1]
GT35
  ACLI1U_001493 [XMN53477.1]
GT39
  ACLI1U_000757 [XMN52766.1]
GT51
  ACLI1U_002255 [XMN54208.1]
  ACLI1U_000222 [XMN52248.1]
GT53
  ACLI1U_000147 [XMN52180.1]
GT81
  ACLI1U_000889 [XMN52894.1]
GT85
  ACLI1U_000148 [XMN52181.1]
GT87
  ACLI1U_001013 [XMN53017.1]
  ACLI1U_002079 [XMN54040.1]
  ACLI1U_001571 (fragment) [XMN53554.1]
GT89
  ACLI1U_002186 [XMN54142.1]
GT119
  ACLI1U_000037 [XMN52076.1]
  ACLI1U_001553 [XMN53536.1]
GTnc
  ACLI1U_001662 [XMN53640.1]
CE1
  ACLI1U_002175 [XMN54134.1]
  ACLI1U_002185 [XMN54141.1]
CE4
  ACLI1U_000018 [XMN52058.1]
CE14
  ACLI1U_000873 [XMN52879.1]
  ACLI1U_000825 (McA) [XMN52832.1]
CBM48+GH13
  ACLI1U_001515 (GlgX) [XMN53499.1]
  ACLI1U_000979 (GlgB) [XMN52983.1]